AGORA2 Eubacterium sulci ATCC 35585: Alanine and aspartate metabolism
Organism: Eubacterium sulci ATCC 35585
6 reactions and 7 genes.

reaction | equation | compartment | EC | gene rule | PMID
AGTi: Alanine glyoxylate aminotransferase (irreversible) | L-alanine + glyoxylate -> Glycine + Pyruvate | cytosol | 2.6.1.44 | g.216330.CDS.151 and unknown gene | -
ALAR: Alanine Racemase | L-alanine <-> D-alanine | cytosol | 5.1.1.1 | (g.216330.CDS.719 or g.216330.CDS.1532) or g.216330.CDS.1253 | -
ALAALA: D-alanine--D-alanine ligase (EC 6.3.2.4) | 2 D-alanine + ATP -> ADP + D-Alanyl-D-alanine + proton + hydrogenphosphate | cytosol | 6.3.2.4 | - | -
ASNS2: asparagine synthetase | L-aspartate + ATP + Ammonium -> AMP + L-asparagine + proton + Diphosphate | cytosol | 6.3.1.1 | g.216330.CDS.77 | -
r0127: L-Asparagine Amidohydrolase / Cyanoamino Acid Metabolism / Nitrogen Metabolism Ec:3.5.1.1 Ec:3.5.1.38 | L-asparagine + Water -> L-aspartate + Ammonium | cytosol | 3.5.1.38 | g.216330.CDS.1322 | -
ASPTA: Aspartate Transaminase | 2-Oxoglutarate + L-aspartate <-> L-glutamate + Oxaloacetate | cytosol | 2.6.1.1 | g.216330.CDS.995 | -

Genes: g.216330.CDS.151, g.216330.CDS.719, g.216330.CDS.1532, g.216330.CDS.1253, g.216330.CDS.77, g.216330.CDS.995, g.216330.CDS.1322